Selenocysteinyl-tRNA(Sec) biosynthesis in Halopseudomonas oceani

Class: Aminoacyl-tRNA biosynthesis. Proteins placed by automatic annotation (unreviewed entries).

Sub-pathway: L-seryl-tRNA(Sec) from L-serine and tRNA(Sec)
Step 1 of 1: serine--tRNA ligase (EC 6.1.1.11). Genes: serS (C1949_09840, A0A2P4EUV4)
  tRNA(Ser) + L-serine + ATP = L-seryl-tRNA(Ser) + AMP + diphosphate + H(+) [RHEA:12292]
  tRNA(Sec) + L-serine + ATP = L-seryl-tRNA(Sec) + AMP + diphosphate + H(+) [RHEA:42580]

Sub-pathway: selenocysteinyl-tRNA(Sec) from L-seryl-tRNA(Sec) (bacterial route)
Step 1 of 1: L-seryl-tRNA(Sec) selenium transferase (EC 2.9.1.1). Genes: selA (C1949_03780, A0A2P4EZ95)
  L-seryl-tRNA(Sec) + selenophosphate + H(+) = L-selenocysteinyl-tRNA(Sec) + phosphate [RHEA:22728]
